Glycine biosynthesis in Microlunatus parietis

Class: Amino-acid biosynthesis. Proteins placed by automatic annotation (unreviewed entries).

Sub-pathway: glycine from L-serine
Step 1 of 1: glycine hydroxymethyltransferase (EC 2.1.2.1). Genes: glyA (BKA15_000904, A0A7Y9I3G8), glyA (BKA15_004642, A0A7Y9IB13)
  (6R)-5,10-methylene-5,6,7,8-tetrahydrofolate + glycine + H2O = (6S)-5,6,7,8-tetrahydrofolate + L-serine [RHEA:15481]
